Tricarboxylic acid cycle in Salegentibacter agarivorans

Class: Carbohydrate metabolism. Proteins placed by automatic annotation (unreviewed entries).

Sub-pathway: (S)-malate from fumarate
Step 1 of 1: fumarate hydratase (EC 4.2.1.2). Genes: fumC (SAMN04488033_10268, A0A1I2K609)
  (S)-malate = fumarate + H2O [RHEA:12460]

Sub-pathway: oxaloacetate from (S)-malate (quinone route)
Step 1 of 1: malate dehydrogenase (quinone) (EC 1.1.5.4). Genes: mqo (SAMN04488033_1342, A0A1I2PRL5)
  (S)-malate + a quinone = a quinol + oxaloacetate [RHEA:46012]

Sub-pathway: isocitrate from oxaloacetate
Step 1 of 2: citrate synthase (unknown stereospecificity) (EC 2.3.3.16); citrate (Si)-synthase (EC 2.3.3.1). Genes: SAMN04488033_10950 (A0A1I2LRC0)
  oxaloacetate + acetyl-CoA + H2O = citrate + CoA + H(+) [RHEA:16845]
Step 2 of 2: aconitate hydratase (EC 4.2.1.3). Genes: SAMN04488033_12831 (A0A1I2PA32)
  citrate = D-threo-isocitrate [RHEA:10336]

Sub-pathway: succinate from succinyl-CoA (ligase route)
Step 1 of 1: succinate--CoA ligase (ADP-forming) (EC 6.2.1.5); succinate--CoA ligase (GDP-forming) (EC 6.2.1.4). Genes: sucD (SAMN04488033_102104, A0A1I2K9I6), sucC (SAMN04488033_106103, A0A1I2L158)
  succinate + ATP + CoA = succinyl-CoA + ADP + phosphate [RHEA:17661]
  GTP + succinate + CoA = succinyl-CoA + GDP + phosphate [RHEA:22120]
